MAPK signaling pathway - yeast in Kluyveromyces lactis
Subsystem of ecModel_batch_curated (Yeast-Species-GEMs, ec_Kluyveromyces_lactis_GEM), a genome-scale metabolic model of Kluyveromyces lactis. It holds 32 reactions and 12 genes.

- H+ + methylglyoxal + NADPH => (S)-lactaldehyde + NADP(+) in the cytoplasm. L-lactaldehyde:NADP+ 1-oxidoreductase (EC 1.1.1.-, 1.1.1.21, 1.1.1.265, 1.1.1.283), encoded by GRE3 or GRE2.
- ATP + 1-phosphatidyl-1D-myo-inositol (1-16:0, 2-16:1) => H+ + ADP + 1-phosphatidyl-1D-myo-inositol 4-phosphate (1-16:0, 2-16:1) in the cell envelope. phosphatidylinositol 4-kinase (1-16:0, 2-16:1), cell envelope (EC 2.7.1.67), encoded by LSB6 or STT4.
- ATP + 1-phosphatidyl-1D-myo-inositol 4-phosphate (1-16:0, 2-16:1) => H+ + ADP + 1-phosphatidyl-1D-myo-inositol 4,5-bisphosphate (1-16:0, 2-16:1) in the cell envelope. PI 4-P 5-kinase (1-16:0, 2-16:1), cell envelope (EC 2.7.1.68), encoded by MSS4.
- ATP + 1-phosphatidyl-1D-myo-inositol (1-16:1, 2-16:1) => H+ + ADP + 1-phosphatidyl-1D-myo-inositol 4-phosphate (1-16:1, 2-16:1) in the cell envelope. phosphatidylinositol 4-kinase (1-16:1, 2-16:1), cell envelope (EC 2.7.1.67), encoded by LSB6 or STT4.
- ATP + 1-phosphatidyl-1D-myo-inositol 4-phosphate (1-16:1, 2-16:1) => H+ + ADP + 1-phosphatidyl-1D-myo-inositol 4,5-bisphosphate (1-16:1, 2-16:1) in the cell envelope. PI 4-P 5-kinase (1-16:1, 2-16:1), cell envelope (EC 2.7.1.68), encoded by MSS4.
- ATP + 1-phosphatidyl-1D-myo-inositol (1-18:0, 2-16:1) => H+ + ADP + 1-phosphatidyl-1D-myo-inositol 4-phosphate (1-18:0, 2-16:1) in the cell envelope. phosphatidylinositol 4-kinase (1-18:0, 2-16:1), cell envelope (EC 2.7.1.67), encoded by LSB6 or STT4.
- ATP + 1-phosphatidyl-1D-myo-inositol 4-phosphate (1-18:0, 2-16:1) => H+ + ADP + 1-phosphatidyl-1D-myo-inositol 4,5-bisphosphate (1-18:0, 2-16:1) in the cell envelope. PI 4-P 5-kinase (1-18:0, 2-16:1), cell envelope (EC 2.7.1.68), encoded by MSS4.
- ATP + 1-phosphatidyl-1D-myo-inositol (1-18:1, 2-16:1) => H+ + ADP + 1-phosphatidyl-1D-myo-inositol 4-phosphate (1-18:1, 2-16:1) in the cell envelope. phosphatidylinositol 4-kinase (1-18:1, 2-16:1), cell envelope (EC 2.7.1.67), encoded by LSB6 or STT4.
- ATP + 1-phosphatidyl-1D-myo-inositol 4-phosphate (1-18:1, 2-16:1) => H+ + ADP + 1-phosphatidyl-1D-myo-inositol 4,5-bisphosphate (1-18:1, 2-16:1) in the cell envelope. PI 4-P 5-kinase (1-18:1, 2-16:1), cell envelope (EC 2.7.1.68), encoded by MSS4.
- ATP + 1-phosphatidyl-1D-myo-inositol (1-16:0, 2-18:1) => H+ + ADP + 1-phosphatidyl-1D-myo-inositol 4-phosphate (1-16:0, 2-18:1) in the cell envelope. phosphatidylinositol 4-kinase (1-16:0, 2-18:1), cell envelope (EC 2.7.1.67), encoded by LSB6 or STT4.
- ATP + 1-phosphatidyl-1D-myo-inositol 4-phosphate (1-16:0, 2-18:1) => H+ + ADP + 1-phosphatidyl-1D-myo-inositol 4,5-bisphosphate (1-16:0, 2-18:1) in the cell envelope. PI 4-P 5-kinase (1-16:0, 2-18:1), cell envelope (EC 2.7.1.68), encoded by MSS4.
- ATP + 1-phosphatidyl-1D-myo-inositol (1-16:1, 2-18:1) => H+ + ADP + 1-phosphatidyl-1D-myo-inositol 4-phosphate (1-16:1, 2-18:1) in the cell envelope. phosphatidylinositol 4-kinase (1-16:1, 2-18:1), cell envelope (EC 2.7.1.67), encoded by LSB6 or STT4.
- ATP + 1-phosphatidyl-1D-myo-inositol 4-phosphate (1-16:1, 2-18:1) => H+ + ADP + 1-phosphatidyl-1D-myo-inositol 4,5-bisphosphate (1-16:1, 2-18:1) in the cell envelope. PI 4-P 5-kinase (1-16:1, 2-18:1), cell envelope (EC 2.7.1.68), encoded by MSS4.
- ATP + 1-phosphatidyl-1D-myo-inositol (1-18:0, 2-18:1) => H+ + ADP + 1-phosphatidyl-1D-myo-inositol 4-phosphate (1-18:0, 2-18:1) in the cell envelope. phosphatidylinositol 4-kinase (1-18:0, 2-18:1), cell envelope (EC 2.7.1.67), encoded by LSB6 or STT4.
- ATP + 1-phosphatidyl-1D-myo-inositol 4-phosphate (1-18:0, 2-18:1) => H+ + ADP + 1-phosphatidyl-1D-myo-inositol 4,5-bisphosphate (1-18:0, 2-18:1) in the cell envelope. PI 4-P 5-kinase (1-18:0, 2-18:1), cell envelope (EC 2.7.1.68), encoded by MSS4.
- ATP + 1-phosphatidyl-1D-myo-inositol (1-18:1, 2-18:1) => H+ + ADP + 1-phosphatidyl-1D-myo-inositol 4-phosphate (1-18:1, 2-18:1) in the cell envelope. phosphatidylinositol 4-kinase (1-18:1, 2-18:1), cell envelope (EC 2.7.1.67), encoded by LSB6 or STT4.
- ATP + 1-phosphatidyl-1D-myo-inositol 4-phosphate (1-18:1, 2-18:1) => H+ + ADP + 1-phosphatidyl-1D-myo-inositol 4,5-bisphosphate (1-18:1, 2-18:1) in the cell envelope. PI 4-P 5-kinase (1-18:1, 2-18:1), cell envelope (EC 2.7.1.68), encoded by MSS4.
- ATP + 1-phosphatidyl-1D-myo-inositol 4-phosphate (1-16:0, 2-16:1) => ADP + H+ + 1-phosphatidyl-1D-myo-inositol 4,5-bisphosphate (1-16:0, 2-16:1) in the nucleus. PI 4-P 5-kinase (1-16:0, 2-16:1), nucleus (EC 2.7.1.68), encoded by MSS4.
- ATP + 1-phosphatidyl-1D-myo-inositol 4-phosphate (1-16:1, 2-16:1) => ADP + H+ + 1-phosphatidyl-1D-myo-inositol 4,5-bisphosphate (1-16:1, 2-16:1) in the nucleus. PI 4-P 5-kinase (1-16:1, 2-16:1), nucleus (EC 2.7.1.68), encoded by MSS4.
- ATP + 1-phosphatidyl-1D-myo-inositol 4-phosphate (1-18:0, 2-16:1) => ADP + H+ + 1-phosphatidyl-1D-myo-inositol 4,5-bisphosphate (1-18:0, 2-16:1) in the nucleus. PI 4-P 5-kinase (1-18:0, 2-16:1), nucleus (EC 2.7.1.68), encoded by MSS4.
- ATP + 1-phosphatidyl-1D-myo-inositol 4-phosphate (1-18:1, 2-16:1) => ADP + H+ + 1-phosphatidyl-1D-myo-inositol 4,5-bisphosphate (1-18:1, 2-16:1) in the nucleus. PI 4-P 5-kinase (1-18:1, 2-16:1), nucleus (EC 2.7.1.68), encoded by MSS4.
- ATP + 1-phosphatidyl-1D-myo-inositol 4-phosphate (1-16:0, 2-18:1) => ADP + H+ + 1-phosphatidyl-1D-myo-inositol 4,5-bisphosphate (1-16:0, 2-18:1) in the nucleus. PI 4-P 5-kinase (1-16:0, 2-18:1), nucleus (EC 2.7.1.68), encoded by MSS4.
- ATP + 1-phosphatidyl-1D-myo-inositol 4-phosphate (1-16:1, 2-18:1) => ADP + H+ + 1-phosphatidyl-1D-myo-inositol 4,5-bisphosphate (1-16:1, 2-18:1) in the nucleus. PI 4-P 5-kinase (1-16:1, 2-18:1), nucleus (EC 2.7.1.68), encoded by MSS4.
- ATP + 1-phosphatidyl-1D-myo-inositol 4-phosphate (1-18:0, 2-18:1) => ADP + H+ + 1-phosphatidyl-1D-myo-inositol 4,5-bisphosphate (1-18:0, 2-18:1) in the nucleus. PI 4-P 5-kinase (1-18:0, 2-18:1), nucleus (EC 2.7.1.68), encoded by MSS4.
- ATP + 1-phosphatidyl-1D-myo-inositol 4-phosphate (1-18:1, 2-18:1) => ADP + H+ + 1-phosphatidyl-1D-myo-inositol 4,5-bisphosphate (1-18:1, 2-18:1) in the nucleus. PI 4-P 5-kinase (1-18:1, 2-18:1), nucleus (EC 2.7.1.68), encoded by MSS4.
- UDP-D-glucose => pmet_r_0005 in the cytoplasm. 1,3-beta-glucan synthase (arm), encoded by GSC2 or FKS3 or (FKS1 and KLLA0_C03542g).
- pmet_r_0005 [cytoplasm] + 2.0129e-05 prot_Q6CTB0 [cytoplasm] => (1->3)-beta-D-glucan [cell envelope] + H+ [cytoplasm] + UDP [cytoplasm]. 1,3-beta-glucan synthase (No1), encoded by GSC2.
- pmet_r_0005 [cytoplasm] + 2.0129e-05 prot_Q6CUN5 [cytoplasm] => (1->3)-beta-D-glucan [cell envelope] + H+ [cytoplasm] + UDP [cytoplasm]. 1,3-beta-glucan synthase (No2), encoded by KLLA0_C03542g.
- 2 hydrogen peroxide + 3.268e-10 prot_Q6CQS8 => 2 H2O + oxygen in the cytoplasm. catalase (No1), encoded by CTT1.
- 2 hydrogen peroxide [peroxisome] + 3.268e-10 prot_Q6CR58 [cytoplasm] => 2 H2O [peroxisome] + oxygen [peroxisome]. catalase (No1), encoded by CTA1.
- dihydroxyacetone phosphate + H+ + NADH + 7.1225e-07 prot_Q6CUL4 => glycerol 3-phosphate + NAD in the cytoplasm. glycerol-3-phosphate dehydrogenase (NAD) (No1), encoded by KLLA0_C04004g.
- dihydroxyacetone phosphate [mitochondrion] + H+ [mitochondrion] + NADH [mitochondrion] + 7.1225e-07 prot_Q6CUL4 [cytoplasm] => glycerol 3-phosphate [mitochondrion] + NAD [mitochondrion]. glycerol-3-phosphate dehydrogenase (NAD) (No1), encoded by KLLA0_C04004g.

Genes: GRE3, GRE2, LSB6, STT4, MSS4, GSC2, FKS3, FKS1, KLLA0_C03542g, CTT1, CTA1, KLLA0_C04004g